Organism: Planococcus maitriensis. Proteins placed by automatic annotation (unreviewed entries).

Sub-pathway: prephenate from chorismate
Step 1 of 1: chorismate mutase (EC 5.4.99.5). Genes: aroH (DP119_05810, A0A365KD69)
  chorismate = prephenate [RHEA:13897]

Pathway: prephenate biosynthesis (metabolic intermediate biosynthesis) in Planococcus maitriensis.
